Pathway: Glycerolipid metabolism - Shewanella eurypsychrophilus
KEGG pathway seur00561
Organism: Shewanella eurypsychrophilus (Prokaryotes > Bacteria > other Gammaproteobacteria > Shewanella)
Projected from a reference pathway through KEGG orthologs, so not all of it need apply to this organism.
Class: Metabolism > Lipid metabolism

Acylglycerol degradation (module M00098, partly present)
1. Triacylglycerol => 1,2-Diacyl-sn-glycerol. Triacylglycerol + H2O <=> 1,2-Diacyl-sn-glycerol + Fatty acid (R02250, EC 3.1.1.3). Catalysed by triacylglycerol lipase: FM038_021795.
2. 1,2-Diacyl-sn-glycerol => 1-Acylglycerol. 1,2-Diacyl-sn-glycerol + H2O <=> 1-Acylglycerol + Fatty acid (R02687, EC 3.1.1.3). Catalysed by triacylglycerol lipase: FM038_021795.
3. 1-Acylglycerol => Glycerol. Reaction R01351. No gene is listed for this step.

Further reactions
  sn-Glycerol 3-phosphate => 1-Acyl-sn-glycerol 3-phosphate. sn-Glycerol 3-phosphate + Acyl-CoA <=> 1-Acyl-sn-glycerol 3-phosphate + CoA (R00851, EC 2.3.1.15). Catalysed by glycerol-3-phosphate O-acyltransferase: plsB (FM038_001085).
  1-Acyl-sn-glycerol 3-phosphate => Phosphatidate. Phosphatidate + CoA <=> 1-Acyl-sn-glycerol 3-phosphate + Acyl-CoA (R02241, EC 2.3.1.51). Catalysed by 1-acyl-sn-glycerol-3-phosphate acyltransferase: FM038_022300.
  Glycerol => sn-Glycerol 3-phosphate. ATP + Glycerol <=> ADP + sn-Glycerol 3-phosphate (R00847, EC 2.7.1.30). Catalysed by glycerol kinase: glpK (FM038_001745).
  Acyl phosphate + sn-Glycerol 3-phosphate => 1-Acyl-sn-glycerol 3-phosphate. Acyl phosphate + sn-Glycerol 3-phosphate <=> 1-Acyl-sn-glycerol 3-phosphate + Orthophosphate (R12241, EC 2.3.1.275). Catalysed by acyl phosphate:glycerol-3-phosphate acyltransferase: plsY (FM038_005405).
  1,2-Diacyl-sn-glycerol => Phosphatidate. ATP + 1,2-Diacyl-sn-glycerol <=> ADP + Phosphatidate (R02240, EC 2.7.1.107). Catalysed by diacylglycerol kinase (ATP): FM038_010055.
  D-Glycerate => 2-Phospho-D-glycerate. D-Glycerate + ATP <=> 2-Phospho-D-glycerate + ADP (R08572, EC 2.7.1.165). Catalysed by glycerate 2-kinase: FM038_007380.
  Acyl-[acyl-carrier protein] => Acyl phosphate. Acyl-[acyl-carrier protein] + Orthophosphate <=> Acyl phosphate + Acyl-carrier protein (R12240, EC 2.3.1.274). Catalysed by phosphate acyltransferase: plsX (FM038_010125).
